Organism: Lolium perenne
Source: MapMan bin assignment (PLAZA 5.0)

Genes assigned to this bin (63):
V3.Lp_chr2_0G8758, V3.Lp_chr4_0G6216, V3.Lp_chr2_0G18156, V3.Lp_chr4_0G18200, V3.Lp_chr7_0.1G1606, V3.Lp_scaffold_4361G2, V3.Lp_chr4_0G24730, V3.Lp_scaffold_297G28, V3.Lp_chr5_0G14542, V3.Lp_chr5_0G14528, V3.Lp_chr6_0G18400, V3.Lp_chr7_0.1G6856, V3.Lp_chr5_0G14556, V3.Lp_chr1_0G16070, V3.Lp_chr2_0G12820, V3.Lp_chr5_0G14534, V3.Lp_chr4_0G10636, V3.Lp_chr5_0G3214, V3.Lp_chr3_0G2472, V3.Lp_chr4_0G18022, V3.Lp_chr7_0.1G7328, V3.Lp_chr6_0G1086, V3.Lp_chr5_0G14538, V3.Lp_chr2_0G3302, V3.Lp_chr1_0G7010,
V3.Lp_chr2_0G3300, V3.Lp_chr1_0G5990, V3.Lp_chr4_0G7240, V3.Lp_chr3_0G11484, V3.Lp_chr2_0G3486, V3.Lp_chr4_0G6206, V3.Lp_chr4_0G10626, V3.Lp_chr4_0G17724, V3.Lp_chr6_0G12212, V3.Lp_chr1_0G6006, V3.Lp_chr4_0G18018, V3.Lp_chr1_0G4290, V3.Lp_chr7_0.1G4682, V3.Lp_chr5_0G14550, V3.Lp_chr4_0G10646, V3.Lp_chr3_0G11482, V3.Lp_chr2_0G8634, V3.Lp_chr1_0G3462, V3.Lp_chr2_0G14984, V3.Lp_chr1_0G5984, V3.Lp_chr2_0G18918, V3.Lp_chr7_0.1G7332, V3.Lp_chr2_0G22538, V3.Lp_chr4_0G8682, V3.Lp_chr3_0G18198,
V3.Lp_chr6_0G14622, V3.Lp_chr5_0G14526, V3.Lp_chr1_0G19294, V3.Lp_chr2_0G16168, V3.Lp_chr2_0G9158, V3.Lp_chr4_0G10648, V3.Lp_chr2_0G8630, V3.Lp_chr4_0G25334, V3.Lp_chr4_0G28340, V3.Lp_chr3_0G12248, V3.Lp_chr1_0G10456, V3.Lp_chr4_0G11068, V3.Lp_chr4_0G20714

MapMan bin: Protein homeostasis > proteolysis > serine-type peptidase activities > S10-class serine carboxypeptidase (SCPL)
Identifier: 19.4.2.2
Parent bin: Protein homeostasis > proteolysis > serine-type peptidase activities
